Pathway: Ubiquinone and other terpenoid-quinone biosynthesis - Saccharolobus caldissimus
KEGG pathway scas00130
Organism: Saccharolobus caldissimus (Prokaryotes > Archaea > Thermoproteota > Saccharolobus)
Projected from a reference pathway through KEGG orthologs, so not all of it need apply to this organism.
Only part of this genome's gene assignments is listed here.
Class: Metabolism > Metabolism of cofactors and vitamins

[Reactions]
* 4-Hydroxybenzoate + all-trans-Polyprenyl diphosphate => 4-Hydroxy-3-polyprenylbenzoate. all-trans-Polyprenyl diphosphate + 4-Hydroxybenzoate <=> 4-Hydroxy-3-polyprenylbenzoate + Diphosphate (R05000, EC 2.5.1.39). Catalysed by 4-hydroxybenzoate polyprenyltransferase: ubiA (SACC_00530).
* 2-Methoxy-6-all-trans-polyprenyl-1,4-benzoquinol => 5-Methoxy-2-methyl-3-(all-trans-polyprenyl)benzene-1,4-diol. S-Adenosyl-L-methionine + 2-Methoxy-6-all-trans-polyprenyl-1,4-benzoquinol <=> S-Adenosyl-L-homocysteine + 5-Methoxy-2-methyl-3-(all-trans-polyprenyl)benzene-1,4-diol (R09737, EC 2.1.1.201). Catalysed by demethylmenaquinone methyltransferase / 2-methoxy-6-polyprenyl-1,4-benzoquinol methylase: SACC_25500.
* Demethylmenaquinol => Menaquinol. Demethylmenaquinol + S-Adenosyl-L-methionine <=> Menaquinol + S-Adenosyl-L-homocysteine (R09736, EC 2.1.1.163). Catalysed by demethylmenaquinone methyltransferase / 2-methoxy-6-polyprenyl-1,4-benzoquinol methylase: SACC_25500.
* 4-Hydroxy-3-polyprenylbenzoate => 2-Polyprenylphenol. 2-Polyprenylphenol + CO2 <=> 4-Hydroxy-3-polyprenylbenzoate (R04985, EC 4.1.1.98). Catalysed by 4-hydroxy-3-polyprenylbenzoate decarboxylase: SACC_07720; flavin prenyltransferase: SACC_05930.
* Phylloquinone => Phylloquinol. Phylloquinone + NADH + H+ <=> Phylloquinol + NAD+ (R03816, EC 1.6.5.2). Catalysed by NAD(P)H dehydrogenase (quinone): SACC_21200.
* Menaquinone => Menaquinol. Menaquinone + H+ + NADH <=> Menaquinol + NAD+ (R02964, EC 1.6.5.2). Catalysed by NAD(P)H dehydrogenase (quinone): SACC_21200.
* 2-Polyprenyl-6-methoxy-1,4-benzoquinone + S-Adenosyl-L-methionine <=> 2-Polyprenyl-3-methyl-6-methoxy-1,4-benzoquinone + S-Adenosyl-L-homocysteine (R08774). Catalysed by demethylmenaquinone methyltransferase / 2-methoxy-6-polyprenyl-1,4-benzoquinol methylase: SACC_25500.
